# Peptidoglycan biosynthesis - Paenibacillus urinalis
KEGG pathway pui00550
Organism: Paenibacillus urinalis (Prokaryotes > Bacteria > Bacilli > Paenibacillus)
Derived from the reference map by orthology, which does not show that the pathway is active here.
Class: Metabolism > Glycan biosynthesis and metabolism

Peptidoglycan is a macromolecule made of long aminosugar strands cross-linked by short peptides. It forms the cell wall in bacteria surrounding the cytoplasmic membrane. The glycan strands are typically comprised of repeating N-acetylglucosamine (GlcNAc) and N-acetylmuramic acid (MurNAc) disaccharides. Each MurNAc is linked to a peptide of three to five amino acid residues. Disaccharide subunits are first assembled on the cytoplasmic side of the bacterial membrane on a polyisoprenoid anchor (lipid I and II). Polymerization of disaccharide subunits by transglycosylases and cross-linking of glycan strands by transpeptidases occur on the other side of the membrane. Bacterial cell wall biosynthesis inhibitors form a major class of antibiotics.

## Reactions
  UDP-N-acetyl-alpha-D-glucosamine => UDP-N-acetyl-3-(1-carboxyvinyl)-D-glucosamine. Phosphoenolpyruvate + UDP-N-acetyl-alpha-D-glucosamine <=> UDP-N-acetyl-3-(1-carboxyvinyl)-D-glucosamine + Orthophosphate (R00660, EC 2.5.1.7). Catalysed by UDP-N-acetylglucosamine 1-carboxyvinyltransferase: PUW25_00590, murA (PUW25_18470), murA (PUW25_22840).
  UDP-N-acetyl-3-(1-carboxyvinyl)-D-glucosamine => UDP-N-acetylmuramate. UDP-N-acetylmuramate + NAD+ <=> UDP-N-acetyl-3-(1-carboxyvinyl)-D-glucosamine + NADH + H+ (R03191, EC 1.3.1.98). Catalysed by UDP-N-acetylmuramate dehydrogenase: murB (PUW25_08975).
  UDP-N-acetylmuramate => UDP-N-acetylmuramoyl-L-alanine. ATP + UDP-N-acetylmuramate + L-Alanine <=> ADP + Orthophosphate + UDP-N-acetylmuramoyl-L-alanine (R03193, EC 6.3.2.8). Catalysed by UDP-N-acetylmuramate--alanine ligase: murC (PUW25_20180).
  UDP-N-acetylmuramoyl-L-alanine => UDP-N-acetylmuramoyl-L-alanyl-D-glutamate. ATP + UDP-N-acetylmuramoyl-L-alanine + D-Glutamate <=> ADP + Orthophosphate + UDP-N-acetylmuramoyl-L-alanyl-D-glutamate (R02783, EC 6.3.2.9). Catalysed by UDP-N-acetylmuramoylalanine--D-glutamate ligase: murD (PUW25_18485).
  UDP-N-acetylmuramoyl-L-alanyl-gamma-D-glutamyl-L-lysine + D-Alanyl-D-alanine => UDPMurNAc(oyl-L-Ala-D-gamma-Glu-L-Lys-D-Ala-D-Ala). ATP + UDP-N-acetylmuramoyl-L-alanyl-gamma-D-glutamyl-L-lysine + D-Alanyl-D-alanine <=> ADP + Orthophosphate + UDPMurNAc(oyl-L-Ala-D-gamma-Glu-L-Lys-D-Ala-D-Ala) (R04573, EC 6.3.2.10). Catalysed by UDP-N-acetylmuramoyl-tripeptide--D-alanyl-D-alanine ligase: PUW25_18495.
  UDPMurNAc(oyl-L-Ala-D-gamma-Glu-L-Lys-D-Ala-D-Ala) + di-trans,poly-cis-Undecaprenyl phosphate => MurAc(oyl-L-Ala-D-gamma-Glu-L-Lys-D-Ala-D-Ala)-diphospho-undecaprenol. UDPMurNAc(oyl-L-Ala-D-gamma-Glu-L-Lys-D-Ala-D-Ala) + di-trans,poly-cis-Undecaprenyl phosphate <=> UMP + MurAc(oyl-L-Ala-D-gamma-Glu-L-Lys-D-Ala-D-Ala)-diphospho-undecaprenol (R05629, EC 2.7.8.13). Catalysed by phospho-N-acetylmuramoyl-pentapeptide-transferase: mraY (PUW25_18490).
  MurAc(oyl-L-Ala-D-gamma-Glu-L-Lys-D-Ala-D-Ala)-diphospho-undecaprenol => Undecaprenyl-diphospho-N-acetylmuramoyl-(N-acetylglucosamine)-L-alanyl-gamma-D-glutamyl-L-lysyl-D-alanyl-D-alanine. MurAc(oyl-L-Ala-D-gamma-Glu-L-Lys-D-Ala-D-Ala)-diphospho-undecaprenol + UDP-N-acetyl-alpha-D-glucosamine <=> Undecaprenyl-diphospho-N-acetylmuramoyl-(N-acetylglucosamine)-L-alanyl-gamma-D-glutamyl-L-lysyl-D-alanyl-D-alanine + UDP (R05662, EC 2.4.1.227). Catalysed by UDP-N-acetylglucosamine--N-acetylmuramyl-(pentapeptide) pyrophosphoryl-undecaprenol N-acetylglucosamine transferase: PUW25_07340, murG (PUW25_18475).
  UDP-N-acetylmuramoyl-L-alanyl-D-glutamate => UDP-N-acetylmuramoyl-L-alanyl-gamma-D-glutamyl-meso-2,6-diaminopimelate. ATP + UDP-N-acetylmuramoyl-L-alanyl-D-glutamate + meso-2,6-Diaminoheptanedioate <=> ADP + Orthophosphate + UDP-N-acetylmuramoyl-L-alanyl-gamma-D-glutamyl-meso-2,6-diaminopimelate (R02788, EC 6.3.2.13). Catalysed by UDP-N-acetylmuramoyl-L-alanyl-D-glutamate--2,6-diaminopimelate ligase: PUW25_18500.
  UDP-N-acetylmuramoyl-L-alanyl-gamma-D-glutamyl-meso-2,6-diaminopimelate + D-Alanyl-D-alanine => UDP-N-acetylmuramoyl-L-alanyl-D-glutamyl-6-carboxy-L-lysyl-D-alanyl-D-alanine. ATP + UDP-N-acetylmuramoyl-L-alanyl-gamma-D-glutamyl-meso-2,6-diaminopimelate + D-Alanyl-D-alanine <=> ADP + Orthophosphate + UDP-N-acetylmuramoyl-L-alanyl-D-glutamyl-6-carboxy-L-lysyl-D-alanyl-D-alanine (R04617, EC 6.3.2.10). Catalysed by UDP-N-acetylmuramoyl-tripeptide--D-alanyl-D-alanine ligase: PUW25_18495.
  UDP-N-acetylmuramoyl-L-alanyl-D-glutamyl-6-carboxy-L-lysyl-D-alanyl-D-alanine + di-trans,poly-cis-Undecaprenyl phosphate => Undecaprenyl-diphospho-N-acetylmuramoyl-L-alanyl-D-glutamyl-meso-2,6-diaminopimeloyl-D-alanyl-D-alanine. UDP-N-acetylmuramoyl-L-alanyl-D-glutamyl-6-carboxy-L-lysyl-D-alanyl-D-alanine + di-trans,poly-cis-Undecaprenyl phosphate <=> UMP + Undecaprenyl-diphospho-N-acetylmuramoyl-L-alanyl-D-glutamyl-meso-2,6-diaminopimeloyl-D-alanyl-D-alanine (R05630, EC 2.7.8.13). Catalysed by phospho-N-acetylmuramoyl-pentapeptide-transferase: mraY.
  Undecaprenyl-diphospho-N-acetylmuramoyl-L-alanyl-D-glutamyl-meso-2,6-diaminopimeloyl-D-alanyl-D-alanine => Undecaprenyl-diphospho-N-acetylmuramoyl-(N-acetylglucosamine)-L-alanyl-D-glutamyl-meso-2,6-diaminopimeloyl-D-alanyl-D-alanine. Undecaprenyl-diphospho-N-acetylmuramoyl-L-alanyl-D-glutamyl-meso-2,6-diaminopimeloyl-D-alanyl-D-alanine + UDP-N-acetyl-alpha-D-glucosamine <=> Undecaprenyl-diphospho-N-acetylmuramoyl-(N-acetylglucosamine)-L-alanyl-D-glutamyl-meso-2,6-diaminopimeloyl-D-alanyl-D-alanine + UDP (R05032, EC 2.4.1.227). Catalysed by UDP-N-acetylglucosamine--N-acetylmuramyl-(pentapeptide) pyrophosphoryl-undecaprenol N-acetylglucosamine transferase: PUW25_07340, murG.
  UDP-N-acetyl-3-(1-carboxyvinyl)-D-glucosamine => UDP-N-acetylmuramate. UDP-N-acetylmuramate + NADP+ <=> UDP-N-acetyl-3-(1-carboxyvinyl)-D-glucosamine + NADPH + H+ (R03192, EC 1.3.1.98). Catalysed by UDP-N-acetylmuramate dehydrogenase: murB.
  D-Alanine <=> D-Alanyl-D-alanine. ATP + 2 D-Alanine <=> ADP + Orthophosphate + D-Alanyl-D-alanine (R01150, EC 6.3.2.4). Catalysed by D-alanine-D-alanine ligase: PUW25_03030, PUW25_14070.
  trans,trans-Farnesyl diphosphate => di-trans,poly-cis-Undecaprenyl diphosphate. trans,trans-Farnesyl diphosphate + 8 Isopentenyl diphosphate <=> di-trans,poly-cis-Undecaprenyl diphosphate + 8 Diphosphate (R06447, EC 2.5.1.31). Catalysed by undecaprenyl diphosphate synthase: PUW25_09725.
  di-trans,poly-cis-Undecaprenyl diphosphate => di-trans,poly-cis-Undecaprenyl phosphate. di-trans,poly-cis-Undecaprenyl diphosphate + H2O <=> di-trans,poly-cis-Undecaprenyl phosphate + Orthophosphate (R05627, EC 3.6.1.27). Catalysed by undecaprenyl-diphosphatase: PUW25_10730, PUW25_21700.

## Other genes on the map
  PUW25_16370: PBP1A family penicillin-binding protein [K12555; EC 2.4.99.28, 3.4.16.4]
  PUW25_00510: PBP1A family penicillin-binding protein [K21464; EC 2.4.99.28, 3.4.16.4]
  ftsW (PUW25_18060): putative lipid II flippase FtsW [K03588; EC 2.4.99.28]
  spoVE (PUW25_18480): stage V sporulation protein E [K03588; EC 2.4.99.28]
  PUW25_11320: FtsW/RodA/SpoVE family cell cycle protein [K05837; EC 2.4.99.28]
  PUW25_20130: FtsW/RodA/SpoVE family cell cycle protein [K05837; EC 2.4.99.28]
  PUW25_22940: FtsW/RodA/SpoVE family cell cycle protein [K05837; EC 2.4.99.28]
  PUW25_18505: stage V sporulation protein D [K08384]
  PUW25_18510: penicillin-binding transpeptidase domain-containing protein [K08384]
  PUW25_00400: D-alanyl-D-alanine carboxypeptidase [K07258; EC 3.4.16.4]
  PUW25_17105: D-alanyl-D-alanine carboxypeptidase [K07258; EC 3.4.16.4]
  PUW25_17190: D-alanyl-D-alanine carboxypeptidase [K07258; EC 3.4.16.4]
  PUW25_20500: D-alanyl-D-alanine carboxypeptidase [K07258; EC 3.4.16.4]
  PUW25_25105: D-alanyl-D-alanine carboxypeptidase [K07258; EC 3.4.16.4]
  PUW25_02290: D-alanyl-D-alanine carboxypeptidase family protein [K07260; EC 3.4.17.14]
  PUW25_18110: transglycosylase domain-containing protein [K03693]

## Compounds on the reference map, across all species
UDP-N-acetyl-alpha-D-glucosamine; D-Alanine; trans,trans-Farnesyl diphosphate; UDP-N-acetylmuramoyl-L-alanyl-D-glutamate; D-Alanyl-D-alanine; UDP-N-acetylmuramate; UDP-N-acetylmuramoyl-L-alanine; di-trans,poly-cis-Undecaprenyl diphosphate; UDP-N-acetyl-3-(1-carboxyvinyl)-D-glucosamine; UDPMurNAc(oyl-L-Ala-D-gamma-Glu-L-Lys-D-Ala-D-Ala); MurAc(oyl-L-Ala-D-gamma-Glu-L-Lys-D-Ala-D-Ala)-diphospho-undecaprenol; UDP-N-acetylmuramoyl-L-alanyl-gamma-D-glutamyl-meso-2,6-diaminopimelate; UDP-N-acetylmuramoyl-L-alanyl-D-glutamyl-6-carboxy-L-lysyl-D-alanyl-D-alanine; UDP-N-acetylmuramoyl-L-alanyl-gamma-D-glutamyl-L-lysine; Undecaprenyl-diphospho-N-acetylmuramoyl-(N-acetylglucosamine)-L-alanyl-gamma-D-glutamyl-L-lysyl-D-alanyl-D-alanine; Undecaprenyl-diphospho-N-acetylmuramoyl-(N-acetylglucosamine)-L-alanyl-D-isoglutaminyl-L-lysyl-D-alanyl-D-alanine; Undecaprenyl-diphospho-N-acetylmuramoyl-(N-acetylglucosamine)-L-alanyl-D-isoglutaminyl-L-lysyl-(glycyl)5-D-alanyl-D-alanine; Crosslinked peptidoglycan; Undecaprenyl-diphospho-N-acetylmuramoyl-L-alanyl-D-glutamyl-meso-2,6-diaminopimeloyl-D-alanyl-D-alanine; Undecaprenyl-diphospho-N-acetylmuramoyl-(N-acetylglucosamine)-L-alanyl-D-glutamyl-meso-2,6-diaminopimeloyl-D-alanyl-D-alanine; Undecaprenyl-diphospho-N-acetylmuramoyl-(N-acetylglucosamine)-L-alanyl-D-isoglutaminyl-L-lysyl-(glycyl)-D-alanyl-D-alanine; Undecaprenyl-diphospho-N-acetylmuramoyl-(N-acetylglucosamine)-L-alanyl-D-isoglutaminyl-L-lysyl-(glycyl)3-D-alanyl-D-alanine; Undecaprenyl-diphospho-N-acetylmuramoyl-(N-acetylglucosamine)-L-alanyl-gamma-D-glutamyl-L-lysyl-(L-alanyl-L-alanyl)-D-alanyl-D-alanine; Undecaprenyl-diphospho-N-acetylmuramoyl-(N-acetylglucosamine)-L-alanyl-gamma-D-glutamyl-L-lysyl-(L-alanyl)-D-alanyl-D-alanine; di-trans,poly-cis-Undecaprenyl phosphate; di-trans,poly-cis-Undecaprenol; UDP-N-acetyl-alpha-D-muramoyl-L-alanyl-L-glutamate

## Related pathways
  D-Amino acid metabolism; Amino sugar and nucleotide sugar metabolism; Terpenoid backbone biosynthesis
